DTDP-L-rhamnose biosynthesis in Turneriella parva DSM 21527

Class: Carbohydrate biosynthesis. Proteins placed by automatic annotation (unreviewed entries).

Member: dTDP-4-dehydrorhamnose 3,5-epimerase (EC 5.1.3.13). Genes: Turpa_2169 (I4B6A7)
  dTDP-4-dehydro-6-deoxy-alpha-D-glucose = dTDP-4-dehydro-beta-L-rhamnose [RHEA:16969]
Member: dTDP-4-dehydrorhamnose reductase (EC 1.1.1.133). Genes: Turpa_2168 (I4B6A6)
  dTDP-beta-L-rhamnose + NADP(+) = dTDP-4-dehydro-beta-L-rhamnose + NADPH + H(+) [RHEA:21796]
